Flupentixol Serotonin Antagonist Action Pathway (SMP0126516)

Organism: Homo sapiens
Category: Metabolite Pathway / Drug Action

Description
Flupentixol is a first generation antipsychotic drug of the thioxanthene group. It exists in two geometric isomers, the trans(E) and pharmacologically active cis(Z) forms. Flupentixol decanoate is one of the active ingredients found in injectable drug formulations: it is produced by esterification of cis(Z)‐flupentixol with decanoic acid. Flupentixol is an antagonist of both D1 and D2 dopamine receptors. Flupentixol is an antipsychotic agent with anxiolytic and mild sedative actions. It exerts weak anticholinergic and adrenergic effects. It possesses antiemetic actions. As flupentixol works by antagonizing dopamine actions, it can cause extrapyramidal effects, mostly at doses greater than 10 mg. The mechanism of action of flupentixol is not completely understood. The antipsychotic actions are mainly thought to arise from cis(Z)-flupentixol, the active stereoisomer, acting as an antagonist at both dopamine D1 and D2 receptors with equal affinities.

Proteins
5-hydroxytryptamine receptor 2A (HTR2A, P28223); Voltage-dependent P/Q-type calcium channel subunit alpha-1A (CACNA1A, O00555); Voltage-dependent L-type calcium channel subunit beta-1 (CACNB1, Q02641); Voltage-dependent calcium channel subunit alpha-2/delta-2 (CACNA2D2, Q9NY47); Synaptic vesicular amine transporter (SLC18A2, Q05940); Sodium-dependent serotonin transporter (SLC6A4, P31645); Tryptophan 5-hydroxylase 1 (TPH1, P17752); Aromatic-L-amino-acid decarboxylase (DDC, P20711)

Compounds and other labels in the diagram
4a-Hydroxytetrahydrobiopterin; 5-Hydroxy-L-tryptophan; Calcium; Carbon dioxide; L-Tryptophan; Oxygen; Pyridoxal 5'-phosphate; Serotonin; Sodium; Tetrahydrobiopterin

Reactions among these elements
1. L-Tryptophan + Tetrahydrobiopterin + Oxygen => 5-Hydroxy-L-tryptophan + 4a-Hydroxytetrahydrobiopterin; catalysed by Tryptophan 5-hydroxylase 1 (TPH1)
2. 5-Hydroxy-L-tryptophan => Serotonin + Carbon dioxide; catalysed by Aromatic-L-amino-acid decarboxylase (DDC)

References
PMID 29126136, PMID 30969686, PMID 2377472, PMID 7986090, PMID 15489334, PMID 2590185, PMID 1612608, PMID 1540578, PMID 11176968, PMID 10049321, PMID 8898206, PMID 1385409, PMID 1309651, PMID 7916667, PMID 9880589, PMID 10766861, PMID 10762351